Vesicle trafficking > ER export trafficking > Coat protein II (COPII) coatomer machinery > coat protein complex > Sec23/24 cargo adaptor subcomplex > component Sec24
Zea mays, MapMan bin assignment (PLAZA 5.0)

Identifier: 22.1.1.1.3.2
Parent bin: Vesicle trafficking > ER export trafficking > Coat protein II (COPII) coatomer machinery > coat protein complex > Sec23/24 cargo adaptor subcomplex

Genes assigned to this bin (3):
- LOC100194158 (uncharacterized LOC100194158)
- LOC100278867 (uncharacterized LOC100278867)
- LOC100382471 (Protein transport protein Sec24-like CEF)
